D-Amino acid metabolism - Chlamydia caviae
KEGG pathway cca00470
Organism: Chlamydia caviae (Prokaryotes > Bacteria > Chlamydiota > Chlamydia)
Derived from the reference map by orthology, which does not show that the pathway is active here.
Class: Metabolism > Metabolism of other amino acids

## Reactions
- D-Alanine => D-Alanyl-D-alanine. ATP + 2 D-Alanine <=> ADP + Orthophosphate + D-Alanyl-D-alanine (R01150, EC 6.3.2.4). Catalysed by D-alanine-D-alanine ligase: murC_ddlA (CCA_00863).
- D-Glutamate => UDP-N-acetylmuramoyl-L-alanyl-D-glutamate. ATP + UDP-N-acetylmuramoyl-L-alanine + D-Glutamate <=> ADP + Orthophosphate + UDP-N-acetylmuramoyl-L-alanyl-D-glutamate (R02783, EC 6.3.2.9). Catalysed by UDP-N-acetylmuramoylalanine--D-glutamate ligase: murD (CCA_00867).
- LL-2,6-Diaminoheptanedioate <=> meso-2,6-Diaminoheptanedioate (R02735, EC 5.1.1.7). Catalysed by diaminopimelate epimerase: dapF (CCA_00226).
